# Lipid metabolism > phytosterol metabolism > phytosterol glycosylation

Organism: Oryza sativa Japonica Group
Source: MapMan bin assignment (MapMan store resource 541)

Lipid metabolism > phytosterol metabolism > phytosterol glycosylation > UDP-glucose:sterol glucosyltransferase (4):
LOC4343038, LOC4335001, LOC4325046, LOC9268211

Identifier: 5.5.3
Parent bin: Lipid metabolism > phytosterol metabolism
Child terms with annotated genes: Lipid metabolism > phytosterol metabolism > phytosterol glycosylation > UDP-glucose:sterol glucosyltransferase (4)
